MapMan bin: RNA biosynthesis > transcriptional regulation > Homeobox  transcription factor superfamily > transcription factor (zf-HD)
Species: Phyllostachys edulis
Database: MapMan bin assignment (PLAZA 5.0)
Identifier: 15.5.3.12
Parent bin: RNA biosynthesis > transcriptional regulation > Homeobox  transcription factor superfamily

Genes assigned to this bin (30):
- PH02Gene01284
- PH02Gene05225
- PH02Gene06132
- PH02Gene06134
- PH02Gene06779
- PH02Gene06780
- PH02Gene13846
- PH02Gene16234
- PH02Gene18664
- PH02Gene19524
- PH02Gene20551
- PH02Gene22030
- PH02Gene23280
- PH02Gene24329
- PH02Gene25505
- PH02Gene26538
- PH02Gene27042
- PH02Gene27837
- PH02Gene28143
- PH02Gene28518
- PH02Gene28797
- PH02Gene37876
- PH02Gene39269
- PH02Gene40185
- PH02Gene42041
- PH02Gene44235
- PH02Gene46434
- PH02Gene47128
- PH02Gene48892
- PH02Gene50900
